Secondary metabolism > terpenoids > mevalonate pathway
Triticum aestivum, MapMan bin assignment (PLAZA 5.0)

Identifier: 9.1.1
Parent bin: Secondary metabolism > terpenoids
Child terms with annotated genes: Secondary metabolism > terpenoids > mevalonate pathway > acetyl-CoA C-acyltransferase (9); Secondary metabolism > terpenoids > mevalonate pathway > 3-hydroxy-3-methylglutaryl-CoA synthase (6); Secondary metabolism > terpenoids > mevalonate pathway > 3-hydroxy-3-methylglutaryl-CoA reductase (9); Secondary metabolism > terpenoids > mevalonate pathway > mevalonate kinase (3); Secondary metabolism > terpenoids > mevalonate pathway > phosphomevalonate kinase (3); Secondary metabolism > terpenoids > mevalonate pathway > mevalonate diphosphate decarboxylase (11); Secondary metabolism > terpenoids > mevalonate pathway > isopentenyl diphosphate isomerase (6)

Secondary metabolism > terpenoids > mevalonate pathway > acetyl-CoA C-acyltransferase (9):
- LOC123043238 (acetyl-CoA acetyltransferase, cytosolic 1)
- LOC123051108 (acetyl-CoA acetyltransferase, cytosolic 1)
- LOC123059755 (acetyl-CoA acetyltransferase, cytosolic 1)
- LOC123068180 (acetyl-CoA acetyltransferase, cytosolic 1)
- LOC123101313 (acetyl-CoA acetyltransferase, cytosolic 1)
- LOC123114758 (acetyl-CoA acetyltransferase, cytosolic 1)
- LOC123120873 (acetyl-CoA acetyltransferase, cytosolic 1)
- LOC123187055 (acetyl-CoA acetyltransferase, cytosolic 1)
- TraesCS3D03G0010000

Secondary metabolism > terpenoids > mevalonate pathway > 3-hydroxy-3-methylglutaryl-CoA synthase (6):
LOC123152308, LOC123156162, LOC123165539, TraesCS4B03G0917800, TraesCS4D03G0805800, TraesCS5A03G1219800

Secondary metabolism > terpenoids > mevalonate pathway > 3-hydroxy-3-methylglutaryl-CoA reductase (9):
- LOC123121961 (3-hydroxy-3-methylglutaryl-coenzyme A reductase 3)
- LOC123104204 (3-hydroxy-3-methylglutaryl-coenzyme A reductase 3)
- LOC123165516 (3-hydroxy-3-methylglutaryl-coenzyme A reductase 3)
- LOC123159445 (3-hydroxy-3-methylglutaryl-coenzyme A reductase 3)
- LOC123145269 (3-hydroxy-3-methylglutaryl-coenzyme A reductase 1)
- LOC123112452 (3-hydroxy-3-methylglutaryl-coenzyme A reductase 3)
- LOC123128173 (3-hydroxy-3-methylglutaryl-coenzyme A reductase 1)
- LOC123151295 (3-hydroxy-3-methylglutaryl-coenzyme A reductase 3)
- LOC123137982 (3-hydroxy-3-methylglutaryl-coenzyme A reductase 1)

Secondary metabolism > terpenoids > mevalonate pathway > mevalonate kinase (3):
LOC123047441, LOC101290664, LOC123191075

Secondary metabolism > terpenoids > mevalonate pathway > phosphomevalonate kinase (3):
- LOC123085303 (phosphomevalonate kinase, peroxisomal)
- LOC123092741 (phosphomevalonate kinase, peroxisomal)
- LOC123098036 (phosphomevalonate kinase, peroxisomal)

Secondary metabolism > terpenoids > mevalonate pathway > mevalonate diphosphate decarboxylase (11):
- LOC123043314 (diphosphomevalonate decarboxylase MVD2, peroxisomal-like)
- LOC123063615 (diphosphomevalonate decarboxylase MVD1, peroxisomal)
- LOC123066929 (diphosphomevalonate decarboxylase MVD2, peroxisomal)
- LOC123080934 (diphosphomevalonate decarboxylase 2)
- LOC123105429 (diphosphomevalonate decarboxylase 2)
- LOC123113703 (diphosphomevalonate decarboxylase 2)
- LOC123123228 (diphosphomevalonate decarboxylase 2)
- TraesCS4B03G0909000
- TraesCS7A03G0238200
- TraesCS7A03G0364300
- TraesCS7D03G0907500

Secondary metabolism > terpenoids > mevalonate pathway > isopentenyl diphosphate isomerase (6):
LOC100192161, LOC123044608, LOC123052483, LOC123055768, LOC123132917, LOC123182022
